Organism: Micromonospora viridifaciens. Proteins placed by automatic annotation (unreviewed entries).

Member: glutathione gamma-glutamate hydrolase (EC 3.4.19.13); gamma-glutamyltransferase (EC 2.3.2.2). Genes: GA0074695_2907 (A0A1C4X0Q1)
  an S-substituted glutathione + H2O = an S-substituted L-cysteinylglycine + L-glutamate [RHEA:59468]
  glutathione + H2O = L-cysteinylglycine + L-glutamate [RHEA:28807]
  an N-terminal (5-L-glutamyl)-[peptide] + an alpha-amino acid = 5-L-glutamyl amino acid + an N-terminal L-alpha-aminoacyl-[peptide] [RHEA:23904]

Pathway: glutathione metabolism (sulfur metabolism) in Micromonospora viridifaciens.
